Target: LPIN1
Organism: Homo sapiens
Evidence: text mining, prediction, high-throughput screens or automatic expansion of pathway diagrams; not curated as such by hand
Identifier: Q14693
Protein name: Phosphatidate phosphatase LPIN1

Text-mined or predicted regulation:
- INS (Insulin) acts on LPIN1 [REACH; PMID 21627334]
- ATF1 (Cyclic AMP-dependent transcription factor ATF-1) induces transcription of LPIN1 [ExTRI; PMID 10731689]
- CEBPB (CCAAT/enhancer-binding protein beta) induces transcription of LPIN1 [ExTRI; PMID 19434369]
- CREB3L3 (Cyclic AMP-responsive element-binding protein 3-like protein 3) induces transcription of LPIN1 [ExTRI; PMID 22989885]
- EGR1 (Early growth response protein 1) induces transcription of LPIN1 [ExTRI, PAZAR, DoRothEA confidence D; PMID 19434369]
- ETS2 (Protein C-ets-2) induces transcription of LPIN1 [ExTRI; PMID 19434369]
- HIF1A (Hypoxia-inducible factor 1-alpha) induces transcription of LPIN1 [ExTRI; PMID 22467849]
- HNF4A (Hepatocyte nuclear factor 4-alpha) induces transcription of LPIN1 [ExTRI, PAZAR, DoRothEA confidence D; PMID 23236470]
- KDM5D (Lysine-specific demethylase 5D) induces transcription of LPIN1 [ExTRI; PMID 23583450]
- NFATC4 (Nuclear factor of activated T-cells, cytoplasmic 4) induces transcription of LPIN1 [ExTRI; PMID 20385772]
- NRF1 (Nuclear respiratory factor 1) induces transcription of LPIN1 [ExTRI; PMID 22586274]
- Transcription factors without a cited paper, each regulates transcription of LPIN1: BACH2, BCL6, CREM, CTCFL, EHF, FOXP2, HOXA9, IRF4, KLF6, MBD1, MEF2A, MEF2B, MEF2C, MNT, MXI1, POU2F2, REST, TCF3, TEAD2, TERF2, ZEB1, ZNF207 [ReMap, DoRothEA confidence D]; CTCF, E2F4, ESR1, ETS1, FOXA1, GATA3, MITF, RUNX1, STAT1, TAL1 [PAZAR, DoRothEA confidence D]; EP300 [ENCODE-distal]; FOS, SPI1 [ENCODE-proximal, PAZAR, DoRothEA confidence D]; RARA [JASPAR, ReMap, DoRothEA confidence C]; TFAP2A [HOCOMOCO, ReMap, DoRothEA confidence C]; TFAP2C [HOCOMOCO, PAZAR, DoRothEA confidence C]
- Phosphorylation at Ser106 by INS [REACH; PMID 21627334]